suberin monomers biosynthesis

Organism: Saccharum spontaneum
Source: WildsugarcaneCyc enzyme list, placed on PMN pathways by enzyme name (computationally predicted pathway/genome database)

Reaction steps:
1. L-phenylalanine => trans-cinnamate + ammonium (EC 4.3.1.25, 4.3.1.24; PHENYLALANINE-AMMONIA-LYASE-RXN)
   enzyme: phenylalanine ammonia-lyase, encoded by SSPON.04G0008040-3C, SSPON.04G0008040-6P, SSPON.04G0008060-3C, SSPON.04G0008070-3C, SSPON.04G0032220-1C, SSPON.04G0032230-1C, SSPON.04G0008040-11P, SSPON.04G0008040-4D, SSPON.04G0008040-8P, SSPON.04G0008040-9P, SSPON.04G0008040-4P, SSPON.05G0007010-1A, SSPON.04G0008040-5P, SSPON.05G0007010-2B, SSPON.04G0008040-7P, SSPON.05G0007010-3C, SSPON.04G0008040-10P, SSPON.05G0007010-4D, SSPON.04G0008040-1A, SSPON.04G0008040-1P, SSPON.04G0008040-1T, SSPON.04G0008040-2P, SSPON.04G0008040-3P, SSPON.04G0008050-1A, SSPON.04G0008060-1A, SSPON.04G0008040-2B, SSPON.04G0008060-2B, SSPON.04G0024420-1B
2. H+ + trans-cinnamate + dioxygen + NADPH => H2O + NADP+ + 4-coumarate (EC 1.14.13.11; TRANS-CINNAMATE-4-MONOOXYGENASE-RXN)
   enzyme: cinnamate 4-hydroxylase, encoded by SSPON.04G0012520-3C, SSPON.03G0003790-1A, SSPON.04G0012520-4D, SSPON.03G0003790-2B, SSPON.02G0019300-1A, SSPON.03G0003790-3C, SSPON.02G0019300-2B, SSPON.03G0003790-4D, SSPON.02G0019300-3C, SSPON.04G0012520-1A, SSPON.02G0019300-4D, SSPON.04G0012520-2B
3. H+ + 4-coumarate + NADPH + dioxygen => trans-caffeate + H2O + NADP+ (EC 1.14.14.96; RXN-1103)
   enzyme: 4-coumarte,NADPH:oxygen oxidoreductase (3-hydroxylating), encoded by SSPON.03G0004210-1A, SSPON.03G0004210-2B, SSPON.03G0004210-1P, SSPON.01G0043010-1B, SSPON.03G0004210-2P, SSPON.03G0004210-3P, SSPON.03G0004210-3C, SSPON.03G0004210-4P, SSPON.03G0004210-4D
4. trans-caffeate + coenzyme A + ATP => (E)-caffeoyl-CoA + AMP + diphosphate (EC 6.2.1.12; RXN-1126)
   no enzyme is linked to this step in the database
5. S-adenosyl-L-methionine + (E)-caffeoyl-CoA => H+ + feruloyl-CoA + S-adenosyl-L-homocysteine (EC 2.1.1.104; CAFFEOYL-COA-O-METHYLTRANSFERASE-RXN)
   enzyme: caffeoyl-CoA O-methyltransferase, encoded by SSPON.06G0011200-3D, SSPON.02G0012120-1A, SSPON.06G0000920-1A, SSPON.06G0001170-1A, SSPON.06G0001170-1P, SSPON.06G0011200-1A, SSPON.06G0000920-2B, SSPON.06G0001170-2B, SSPON.06G0019370-1B, SSPON.06G0019410-1B, SSPON.08G0013970-1A, SSPON.06G0011200-2B, SSPON.06G0000920-3C, SSPON.06G0001170-3C, SSPON.02G0012120-2C, SSPON.08G0013970-2B, SSPON.06G0000920-4D, SSPON.06G0019370-3D, SSPON.08G0013970-3D, SSPON.02G0012120-3D, SSPON.06G0019370-2C
6. S-adenosyl-L-methionine + trans-caffeate => H+ + ferulate + S-adenosyl-L-homocysteine (EC 2.1.1.68; RXN-1104)
   enzyme: caffeate O-methyltransferase, encoded by SSPON.06G0010980-1A, SSPON.06G0010980-2B, SSPON.06G0010980-3C, SSPON.06G0010980-4D
   follows step 3
7. ferulate + ATP + coenzyme A => feruloyl-CoA + AMP + diphosphate (EC 6.2.1.34; 6.2.1.34-RXN)
   no enzyme is linked to this step in the database
8. feruloyl-CoA + tyramine => H+ + N-feruloyltyramine + coenzyme A (EC 2.3.1.110; TYRAMINE-N-FERULOYLTRANSFERASE-RXN)
   no enzyme is linked to this step in the database
   follows step 5
9. oleoyl-CoA + H2O => H+ + oleate + coenzyme A (EC 3.1.2.2; RXN-9666)
   no enzyme is linked to this step in the database
10. oleate + dioxygen + a reduced [NADPH-hemoprotein reductase] => 18-hydroxyoleate + an oxidized [NADPH-hemoprotein reductase] + H2O (EC 1.14.14.80; RXN-16400)
   enzyme: oleate 18-hydroxylase, encoded by SSPON.01G0035290-1B, SSPON.01G0035290-2C
11. 18-hydroxyoleate + NADP+ => 18-oxo-oleate + NADPH + H+ (EC 1.1.1; RXN-16416)
   enzyme: 18-hydroxyoleate dehydrogenase, encoded by SSPON.04G0006330-1P, SSPON.01G0034300-1B, SSPON.04G0006330-2P, SSPON.02G0015910-1A, SSPON.02G0015910-1T, SSPON.04G0006330-3C, SSPON.04G0006330-4D, SSPON.01G0034300-2C, SSPON.02G0015910-2B, SSPON.02G0015910-1P, SSPON.06G0021990-1B, SSPON.06G0021990-2C, SSPON.02G0015910-2T, SSPON.02G0015910-3C, SSPON.04G0006330-1A, SSPON.01G0013260-1A, SSPON.02G0015910-4D, SSPON.04G0006330-2B, SSPON.01G0013260-1P, SSPON.01G0013260-2C
12. 18-oxo-oleate + NADP+ + H2O => α,ω-9Z-octadecenedioate + NADPH + 2 H+ (EC 1.2.1; RXN-16417)
   no enzyme is linked to this step in the database
13. α,ω-9Z-octadecenedioate + coenzyme A + ATP => ω-carboxy-(9Z)-octadec-9-enoyl-CoA + diphosphate + AMP (EC 6.2.1.3; RXN-16418)
   no enzyme is linked to this step in the database
14. palmitoyl-CoA + H2O => H+ + palmitate + coenzyme A (EC 3.1.2.2; PALMITOYL-COA-HYDROLASE-RXN)
   enzyme: palmitoyl-CoA thioesterase, encoded by SSPON.05G0005510-1A, SSPON.03G0023930-1A, SSPON.02G0010060-1A, SSPON.05G0005510-2B, SSPON.05G0005510-3D, SSPON.02G0010060-2B, SSPON.03G0023930-3C, SSPON.03G0023930-4D
15. palmitate + dioxygen + a reduced [NADPH-hemoprotein reductase] => 16-hydroxypalmitate + an oxidized [NADPH-hemoprotein reductase] + H2O (EC 1.14.14.80; RXN-16398)
   no enzyme is linked to this step in the database
16. 16-hydroxypalmitate + coenzyme A + ATP => 16-hydroxypalmitoyl-CoA + diphosphate + AMP (EC 6.2.1.3; RXN-16389)
   no enzyme is linked to this step in the database
17. docosanoyl-CoA + NADPH + dioxygen + H+ => 22-hydroxy-docosanoyl-CoA + NADP+ + H2O (EC 1.14.13; RXN-12155)
   no enzyme is linked to this step in the database
18. 22-hydroxy-docosanoyl-CoA + NADP+ => 22-oxo-docosanoyl-CoA + NADPH + H+ (EC 1.1.1; RXN-12156)
   no enzyme is linked to this step in the database
19. 22-oxo-docosanoyl-CoA + NADP+ + H2O => 22-carboxy-docosanoyl-CoA + NADPH + 2 H+ (EC 1.2.1; RXN-12157)
   no enzyme is linked to this step in the database

Genes (104): SSPON.04G0008040-3C, SSPON.04G0008040-6P, SSPON.04G0008060-3C, SSPON.04G0008070-3C, SSPON.04G0032220-1C, SSPON.04G0032230-1C, SSPON.04G0008040-11P, SSPON.04G0008040-4D, SSPON.04G0008040-8P, SSPON.04G0008040-9P, SSPON.04G0008040-4P, SSPON.05G0007010-1A, SSPON.04G0008040-5P, SSPON.05G0007010-2B, SSPON.04G0008040-7P, SSPON.05G0007010-3C, SSPON.04G0008040-10P, SSPON.05G0007010-4D, SSPON.04G0008040-1A, SSPON.04G0008040-1P, SSPON.04G0008040-1T, SSPON.04G0008040-2P, SSPON.04G0008040-3P, SSPON.04G0008050-1A, SSPON.04G0008060-1A, SSPON.04G0008040-2B, SSPON.04G0008060-2B, SSPON.04G0024420-1B, SSPON.04G0012520-3C, SSPON.03G0003790-1A, SSPON.04G0012520-4D, SSPON.03G0003790-2B, SSPON.02G0019300-1A, SSPON.03G0003790-3C, SSPON.02G0019300-2B, SSPON.03G0003790-4D, SSPON.02G0019300-3C, SSPON.04G0012520-1A, SSPON.02G0019300-4D, SSPON.04G0012520-2B, SSPON.03G0004210-1A, SSPON.03G0004210-2B, SSPON.03G0004210-1P, SSPON.01G0043010-1B, SSPON.03G0004210-2P, SSPON.03G0004210-3P, SSPON.03G0004210-3C, SSPON.03G0004210-4P, SSPON.03G0004210-4D, SSPON.06G0011200-3D, SSPON.02G0012120-1A, SSPON.06G0000920-1A, SSPON.06G0001170-1A, SSPON.06G0001170-1P, SSPON.06G0011200-1A, SSPON.06G0000920-2B, SSPON.06G0001170-2B, SSPON.06G0019370-1B, SSPON.06G0019410-1B, SSPON.08G0013970-1A, SSPON.06G0011200-2B, SSPON.06G0000920-3C, SSPON.06G0001170-3C, SSPON.02G0012120-2C, SSPON.08G0013970-2B, SSPON.06G0000920-4D, SSPON.06G0019370-3D, SSPON.08G0013970-3D, SSPON.02G0012120-3D, SSPON.06G0019370-2C, SSPON.06G0010980-1A, SSPON.06G0010980-2B, SSPON.06G0010980-3C, SSPON.06G0010980-4D, SSPON.01G0035290-1B, SSPON.01G0035290-2C, SSPON.04G0006330-1P, SSPON.01G0034300-1B, SSPON.04G0006330-2P, SSPON.02G0015910-1A, SSPON.02G0015910-1T, SSPON.04G0006330-3C, SSPON.04G0006330-4D, SSPON.01G0034300-2C, SSPON.02G0015910-2B, SSPON.02G0015910-1P, SSPON.06G0021990-1B, SSPON.06G0021990-2C, SSPON.02G0015910-2T, SSPON.02G0015910-3C, SSPON.04G0006330-1A, SSPON.01G0013260-1A, SSPON.02G0015910-4D, SSPON.04G0006330-2B, SSPON.01G0013260-1P, SSPON.01G0013260-2C, SSPON.05G0005510-1A, SSPON.03G0023930-1A, SSPON.02G0010060-1A, SSPON.05G0005510-2B, SSPON.05G0005510-3D, SSPON.02G0010060-2B, SSPON.03G0023930-3C, SSPON.03G0023930-4D

Identifier: PWY-1121
Pathway class: Metabolic Clusters; Plant Cell Structures
Linked pathways: docosanoyl-CoA -> very long chain fatty acid biosynthesis; palmitoyl-CoA -> palmitate biosynthesis II (bacteria and plants); oleoyl-CoA -> oleate biosynthesis I (plants); L-phenylalanine -> L-phenylalanine biosynthesis II
Evidence in the reference record: experimental
References: PMID 19525321

Summary (from the reference record of this pathway):
Suberin is a polymeric plant cell wall constituent mainly found in the epidermal tissues of underground plant parts. Suberin consists of two domains, a polyaromatic and a polyaliphatic domain. The polyaromatics are predominately located within the primary cell wall, and the polyaliphatics are located between the primary cell wall and the plasmalemma. The two domains are supposed to be cross-linked. The exact qualitative and quantitative composition of suberin monomers varies in different species. The major monomers found in the potato tuber polyaliphatics are ω-hydroxyacids (mainly 18-hydroxyoleate) and α,ω-diacids (mainly octadecenedioate). The monomers of the polyaromatics are hydroxycinnamic acids and derivatives. N-feruloyltyramine is a major aromatic monomer found in suberized potato tubers. In addition to the aromatics and aliphatics components, glycerol has been reported a major suberin component in potato. The role of glycerol is proposed to interlink aliphatic monomers, and possibly also to link polyaliphatics to polyaromatics, during suberin polymer assembly. The polymerization step of aromatic monomers has been shown to involve a peroxidase reaction. Note that the biosynthesis of suberin aliphatic monomers shares the same upstream reactions with cutin biosynthesis, and the biosynthesis of aromatics shares the same upstream reactions with lignin biosynthesis. Although both suberin and cutin contain aliphatic monomers, suberin differs from cutin by the chain length of aliphatic monomers, which can range from C16 to C32. The pathway depicted here represents the biosynthesis of the major suberin monomers, namely 18-hydroxyoleate, octadecenedioate, and N-feruloyltyramine, characterized in potato, as well as very long chain aliphatic monomers found in many plants.
